Dimethylallyl diphosphate biosynthesis in Clostridium tarantellae

Class: Isoprenoid biosynthesis. Proteins placed by automatic annotation (unreviewed entries).

Sub-pathway: dimethylallyl diphosphate from (2E)-4-hydroxy-3-methylbutenyl diphosphate
Step 1 of 1: 4-hydroxy-3-methylbut-2-enyl diphosphate reductase (EC 1.17.7.4). Genes: ispH (GBZ86_11865, A0A6I1MNA8)
  isopentenyl diphosphate + 2 oxidized [2Fe-2S]-[ferredoxin] + H2O = (2E)-4-hydroxy-3-methylbut-2-enyl diphosphate + 2 reduced [2Fe-2S]-[ferredoxin] + 2 H(+) [RHEA:24488]
  dimethylallyl diphosphate + 2 oxidized [2Fe-2S]-[ferredoxin] + H2O = (2E)-4-hydroxy-3-methylbut-2-enyl diphosphate + 2 reduced [2Fe-2S]-[ferredoxin] + 2 H(+) [RHEA:24825]
